Organism: Carica papaya
Source: PapayaCyc enzyme list, placed on PMN pathways by enzyme name (computationally predicted pathway/genome database)

Reaction steps:
1. β-carotene <=> 9-cis-β-carotene (EC 5.2.1.14)
   enzyme: beta-carotene isomerase, encoded by EVM.TU.SUPERCONTIG_1247.1, EVM.TU.SUPERCONTIG_15.141, EVM.TU.SUPERCONTIG_18.63
2. 9-cis-β-carotene + dioxygen => 9-cis-10'-apo-β-carotenal + β-ionone (EC 1.13.11.68)
   enzyme: 9-cis-beta-carotene 9',10'-cleavage dioxygenase, encoded by EVM.TU.SUPERCONTIG_22.7
3. 9-cis-10'-apo-β-carotenal + 2 dioxygen => carlactone + (2E,4E,6E)-7-hydroxy-4-methylhepta-2,4,6-trienal (EC 1.13.11.69)
   no enzyme is linked to this step in the database
4. carlactone + dioxygen + an oxidized electron carrier => carlactone carboxylate + a reduced two electron carrier + H+
   no enzyme is linked to this step in the database
5. carlactone carboxylate + an oxidized electron carrier + H+ => (+)-5-deoxystrigol + a reduced two electron carrier
   no enzyme is linked to this step in the database

Genes (4): EVM.TU.SUPERCONTIG_1247.1, EVM.TU.SUPERCONTIG_15.141, EVM.TU.SUPERCONTIG_18.63, EVM.TU.SUPERCONTIG_22.7

Pathway name: 5-deoxystrigol biosynthesis

Identifier: PWY-7101
Pathway class: Plant Hormone Biosynthesis
Linked pathways: β-carotene -> β-carotene biosynthesis
Evidence in the reference record: computational

Summary (from the reference record of this pathway):
General Background Strigolactones are plant hormones that stimulate the branching and growth of symbiotic arbuscular mycorrhizal fungi, but inhibit plant shoot branching. They promote the probability of establishment of a symbiotic association between the plant and the fungi. The first strigolactone ((+)-strigol) was described from Gossypium hirsutum (cotton) infected by the root parasitic weeds Striga (witchweed) (hence the name). It has been shown that the seeds of the parasites germinated only if they were exposed to stimulant molecules present in the root exudate of the host. Although the nature of strigol was not understood at the time, it was observed that it was active at hormonal levels [PMID 17780042]. Discovery of additional strigolactones from other plants followed, such as sorgolactone from Sorghum bicolor, alectrol from Vigna unguiculata and (+)-orobanchol from Trifolium pratense (red clover). The real purpose of strigolactones, which was understood 40 years after the discovery of strigol, is to promote the formation of symbiotic associations known as arbuscular mycorrhiza, which consist of close interaction between the plants roots and Glomeromycota fungi [PMID 15944706, 16574693]. Arbuscular mycorrhiza, which are found in more than 80% of higher plant species, are one of the most ancient symbioses of land plants. The fungi acquire and deliver nutrients to the plants, which in return provide the fungi with carbohydrates produced by photosynthesis [PMID 15944687]. The lactones induce extensive hyphal branching in germinating spores of the fungi, which increases the chance of contact with the root and subsequently infecting it. The branching phenomenon has been known for more than 30 years before the identity of the chemical signal that promotes it has been traced to strigolactone. Since strigolactones are very labile and active at concentrations as low as picomolar, they are active only in close proximity to potential host roots, ensuring successful interaction between the fungi and the roots. About This Pathway Although the involvement of several dioxygenases in the pathway has been found earlier, full understanding of the earlier steps of the pathway leading to strigolactones biosynthesis was obtained only in 2012 [PMID 22422982]. The first committed step is catalyzed by a β-carotene isomerase, which converts the all-trans version of β-carotene to 9-cis-β-carotene. A dioxygenase, encoded by the CCD7 gene, cleaves this molecule between the 10' and 9' positions, producing 9-cis-10'-apo-β-carotenal (and releasing β-ionone). The key enzyme of the pathway, encoded by the CCD8 gene, catalyzes a complex reaction that involves the incorporation of two oxygen molecules and complete rearrangement, resulting in carlactone, a precursor of strigolactones that already contains some of the important structural features [PMID 22422982]. While the later steps of the pathway are not known yet, it has been proposed that only two additional steps may be necessary to obtain the synthesis of (+)-5-deoxystrigol [PMID 22422982].
